One subsystem of EMBL GEMs Kushneria marisflavi SW32, a genome-scale metabolic model of Kushneria marisflavi SW32: 12 reactions and 15 genes.
The model file names no subsystems; reactions are grouped by the subsystem or pathway that their identifiers have in BiGG, VMH, KEGG or MetaCyc, so a group may be only a fragment of its pathway.

1. Glucose 6-phosphate dehydrogenase, EC 1.1.1.49
   D-Glucose 6-phosphate + NADP+ <=> 6-phospho-D-glucono-1,5-lactone + H+ + NADPH  (cytosol)
   Genes: WP_086900969.1 or WP_086901009.1

2. 6-phosphogluconolactonase, EC 3.1.1.31
   6-phospho-D-glucono-1,5-lactone + H2O => 6-Phospho-D-gluconate + H+  (cytosol)
   Genes: WP_086900521.1 or WP_086900674.1 or WP_086901010.1

3. 6-phosphogluconate dehydratase, EC 4.2.1.12
   6-Phospho-D-gluconate => 2-Dehydro-3-deoxy-D-gluconate 6-phosphate + H2O  (cytosol)
   Genes: WP_086901332.1

4. 2-dehydro-3-deoxy-phosphogluconate aldolase, EC 4.1.2.55
   2-Dehydro-3-deoxy-D-gluconate 6-phosphate => Glyceraldehyde 3-phosphate + Pyruvate  (cytosol)
   Genes: WP_086901011.1

5. Transaldolase, EC 2.2.1.2
   Glyceraldehyde 3-phosphate + Sedoheptulose 7-phosphate <=> D-Erythrose 4-phosphate + D-Fructose 6-phosphate  (cytosol)
   Genes: WP_086900811.1

6. Transketolase, EC 2.2.1.1
   D-Erythrose 4-phosphate + D-Xylulose 5-phosphate <=> D-Fructose 6-phosphate + Glyceraldehyde 3-phosphate  (cytosol)
   Genes: WP_086900666.1

7. Transketolase, EC 2.2.1.1
   Alpha-D-Ribose 5-phosphate + D-Xylulose 5-phosphate <=> Glyceraldehyde 3-phosphate + Sedoheptulose 7-phosphate  (cytosol)
   Genes: WP_086900666.1

8. Phosphogluconate dehydrogenase, EC 1.1.1.44
   6-Phospho-D-gluconate + NADP+ => CO2 + NADPH + D-Ribulose 5-phosphate  (cytosol)
   Genes: WP_086899917.1 or WP_086901257.1

9. Ribulose 5-phosphate 3-epimerase, EC 5.1.3.1
   D-Ribulose 5-phosphate <=> D-Xylulose 5-phosphate  (cytosol)
   Genes: WP_086901922.1

10. Ribose-5-phosphate isomerase, EC 5.3.1.6
   Alpha-D-Ribose 5-phosphate <=> D-Ribulose 5-phosphate  (cytosol)
   Genes: WP_086900220.1 or WP_086900669.1

11. Glucose 6 phosphate isomerase, EC 5.3.1.9
   D-Glucose 6-phosphate <=> Beta D glucose 6 phosphate  (cytosol)
   Genes: WP_086901176.1

12. Beta-D-Glucose-6-phosphate NADP+ 1-oxoreductase, EC 1.1.1.49
   NADP+ + Beta D glucose 6 phosphate => 6-phospho-D-glucono-1,5-lactone + H+ + NADPH  (cytosol)
   Genes: WP_086900969.1 or WP_086901009.1

Subsystem: Pentose phosphate pathway